Pathway: Exopolysaccharide biosynthesis - Leptospira gorisiae
KEGG pathway lgor00543
Organism: Leptospira gorisiae (Prokaryotes > Bacteria > Spirochaetota > Leptospira)
The steps and any description are KEGG's general ones. This genome's genes are matched to them by orthology.
Only part of this genome's gene assignments is listed here.
Class: Metabolism > Glycan biosynthesis and metabolism

Extracellular polysaccharides or exopolysaccharides (EPS) are diverse macromolecules synthesized by microorganisms and secreted into the surrounding environment. Major parts of biofilms for bacterial communities are formed by exopolysaccharides, such as colonic acid, alginate, Psl polysaccharide, poly-N-acetyl-glucosamine and vibrio polysaccharide. Other examples of EPSs include amylovoran and stewartan in plant-pathogenic bacteria, as well as industrially used xanthan.

## Genes
- cysE (AB3N59_00270): serine O-acetyltransferase [K00640; EC 2.3.1.30]
